Viral life cycle - HIV-1 - Athalia rosae (coleseed sawfly)
KEGG pathway aroa03250
Organism: Athalia rosae (coleseed sawfly) (Eukaryotes > Animals > Insects > Hymenoptera)
Derived from the reference map by orthology, which does not show that the pathway is active here.
Class: Genetic Information Processing > Information processing in viruses

Interactions and regulation (reference wiring, genes placed by orthology)
* Key: -> activation, -| inhibition, => induced expression, =| repressed expression, --- binding, -+- dissociation, ..> indirect effect, -/- lost interaction, ... state change.
* Hrs --- TSG101
* Ran --- emb
* Cdk9 phosphorylates Nelf-A group (Nelf-A, NELF-B, TH1, Nelf-E) and spt4/Spt5

Genes
* BicD (105684464): protein bicaudal D isoform X3 [K18739]
* 105687757: putative peptidyl-prolyl cis-trans isomerase dodo [K09578; EC 5.2.1.8]
* Snr1 (105684772): SWI/SNF-related matrix-associated actin-dependent regulator of chromatin subfamily B member 1 [K11648]
* Tnpo-SR (105691522): transportin-3 [K15436]
* 105685896: CREB-binding protein isoform X2 [K04498; EC 2.3.1.48]
* KAT2A (105687106): histone acetyltransferase KAT2A [K06062; EC 2.3.1.48]
* Cdk9 (105684982): cyclin-dependent kinase 9 [K02211; EC 2.7.11.22, 2.7.11.23]
* 105684020: cyclin-T isoform X1 [K15188]
* Su(Tpl) (105693312): RNA polymerase II elongation factor Ell [K15183]
* Nelf-A (105692494): negative elongation factor A [K15179]
* NELF-B (105684915): negative elongation factor B isoform X1 [K15180]
* TH1 (105687311): negative elongation factor D isoform X1 [K15181]
* Nelf-E (105686742): negative elongation factor E [K15182]
* spt4 (105689574): transcription elongation factor SPT4 [K15171]
* Spt5 (105693705): transcription elongation factor SPT5 [K15172]
* emb (105684608): exportin-1 [K14290]
* Ran (105688773): GTP-binding nuclear protein Ran [K07936]
* Fur2 (105684095): furin-like protease 2 isoform X1 [K01349; EC 3.4.21.75]
* 105688046: furin-like protease 1 isoform X1 [K01349; EC 3.4.21.75]
* Hrs (105690011): hepatocyte growth factor-regulated tyrosine kinase substrate [K12182]
* TSG101 (105686741): tumor susceptibility gene 101 protein [K12183]
* Vps20 (105683374): charged multivesicular body protein 6 [K12195]
* shrb (105692705): charged multivesicular body protein 4b [K12194]
* ALiX (105693663): programmed cell death 6-interacting protein [K12200]
* Vps4 (105686684): vacuolar protein sorting-associated protein 4 [K12196]
